Adenosylcobalamin biosynthesis in Ferroglobus placidus DSM 10642

Class: Cofactor biosynthesis. Proteins placed by automatic annotation (unreviewed entries).

Sub-pathway: adenosylcobalamin from cob(II)yrinate a,c-diamide
Step 7 of 7: adenosylcobinamide-GDP ribazoletransferase (EC 2.7.8.26). Genes: cobS (Ferp_1974, D3S048)
  alpha-ribazole + adenosylcob(III)inamide-GDP = adenosylcob(III)alamin + GMP + H(+) [RHEA:16049]
  alpha-ribazole 5'-phosphate + adenosylcob(III)inamide-GDP = adenosylcob(III)alamin 5'-phosphate + GMP + H(+) [RHEA:23560]

Not placed at a step:
Other members. Genes: cbiM (Ferp_1345, D3RYD3), cbiN (Ferp_1346, D3RYD4), cobD (Ferp_1356, D3RYE4), cobQ (Ferp_1800, D3RZN0), Ferp_2275 (D3S1D5), Ferp_2277 (D3S1D7), Ferp_2278 (D3S1D8), Ferp_2280 (D3S1E0)
